One subsystem of EMBL GEMs Thalassobacillus devorans MSP14, a genome-scale metabolic model of Thalassobacillus devorans MSP14: 49 reactions and 41 genes.
The model file names no subsystems; reactions are grouped by the subsystem or pathway that their identifiers have in BiGG, VMH, KEGG or MetaCyc, so a group may be only a fragment of its pathway.

1. 4 aminobutyrate reversible transport in via proton symport
   4-Aminobutanoate [extracellular space] + H+ [extracellular space] ⇌ 4-Aminobutanoate [cytosol] + H+ [cytosol]
   Genes: WP_028785076.1

2. Acetoacetate transport via proton symport
   Acetoacetate [extracellular space] + H+ [extracellular space] ⇌ Acetoacetate [cytosol] + H+ [cytosol]
   Genes: WP_028783820.1

3. Acetaldehyde reversible transport
   Acetaldehyde [extracellular space] ⇌ Acetaldehyde [cytosol]
   Genes: none (spontaneous)

4. L alanine reversible transport via proton symport
   L-Alanine [extracellular space] + H+ [extracellular space] ⇌ L-Alanine [cytosol] + H+ [cytosol]
   Genes: WP_028784443.1 or WP_028784887.1 or WP_028785043.1

5. Alanine-Sodium symporter
   L-Alanine [extracellular space] + Sodium [extracellular space] → L-Alanine [cytosol] + Sodium [cytosol]
   Genes: WP_028784887.1

6. L arganine reversible transport via proton symport
   L-Arginine [extracellular space] + H+ [extracellular space] → L-Arginine [cytosol] + H+ [cytosol]
   Genes: WP_028785076.1

7. Butyrate transport via proton symport, reversible
   Butyrate (n-C4:0) [extracellular space] + H+ [extracellular space] ⇌ Butyrate (n-C4:0) [cytosol] + H+ [cytosol]
   Genes: WP_028783820.1

8. Benzoate transport (diffusion)
   Benzoate [extracellular space] ⇌ Benzoate [cytosol]
   Genes: none (spontaneous)

9. Lysine/Cadaverine antiporter
   1,5-Diaminopentane [cytosol] + H+ [extracellular space] + L-Lysine [extracellular space] → H+ [cytosol] + L-Lysine [cytosol] + 1,5-Diaminopentane [extracellular space]

10. Choline transport via proton symport
   Choline [extracellular space] + H+ [extracellular space] ⇌ Choline [cytosol] + H+ [cytosol]
   Genes: WP_028784909.1

11. Citrate transport via sodium symport
   Citrate [extracellular space] + Sodium [extracellular space] → Citrate [cytosol] + Sodium [cytosol]
   Genes: WP_028784383.1

12. CO2 transporter via diffusion
   CO2 [extracellular space] ⇌ CO2 [cytosol]
   Genes: none (spontaneous)

13. Cytidine transport in via sodium symport
   Cytidine [extracellular space] + Sodium [extracellular space] → Cytidine [cytosol] + Sodium [cytosol]
   Genes: WP_028781863.1

14. Deoxyadenosine transport in via proton symport
   Deoxyadenosine [extracellular space] + H+ [extracellular space] → Deoxyadenosine [cytosol] + H+ [cytosol]
   Genes: WP_028781863.1

15. Deoxycytidine transport in via proton symport
   Deoxycytidine [extracellular space] + H+ [extracellular space] → Deoxycytidine [cytosol] + H+ [cytosol]
   Genes: WP_028781863.1

16. D lactate transport via proton symport
   H+ [extracellular space] + D-Lactate [extracellular space] ⇌ H+ [cytosol] + D-Lactate [cytosol]
   Genes: WP_028784952.1

17. Deoxyribose transport via ABC system
   ATP [cytosol] + H2O [cytosol] + Deoxyribose [extracellular space] → ADP [cytosol] + H+ [cytosol] + Phosphate [cytosol] + Deoxyribose [cytosol]

18. Deoxyuridine transport in via proton symport
   Deoxyuridine [extracellular space] + H+ [extracellular space] → Deoxyuridine [cytosol] + H+ [cytosol]
   Genes: WP_028781863.1

19. Glycolate transport via proton symport, reversible
   Glycolate [extracellular space] + H+ [extracellular space] ⇌ Glycolate [cytosol] + H+ [cytosol]
   Genes: WP_028783805.1 or WP_028784952.1

20. Glycerol transport via channel
   Glycerol [cytosol] ⇌ Glycerol [extracellular space]
   Genes: WP_028783905.1

21. Glycine reversible transport via proton symport
   Glycine [extracellular space] + H+ [extracellular space] ⇌ Glycine [cytosol] + H+ [cytosol]
   Genes: WP_028784887.1

22. Guanine reversible transport via proton symport
   Guanine [extracellular space] + H+ [extracellular space] → Guanine [cytosol] + H+ [cytosol]
   Genes: WP_028781858.1 or WP_028784663.1

23. H2O transport via diffusion
   H2O [extracellular space] ⇌ H2O [cytosol]
   Genes: none (spontaneous)

24. H2St
   Hydrogen sulfide [extracellular space] ⇌ Hydrogen sulfide [cytosol]
   Genes: none (spontaneous)

25. Hypoxanthine reversible transport via proton symport
   H+ [extracellular space] + Hypoxanthine [extracellular space] → H+ [cytosol] + Hypoxanthine [cytosol]
   Genes: WP_028781858.1 or WP_028784663.1

26. Potassium reversible transport  via proton symport
   H+ [extracellular space] + Potassium [extracellular space] → H+ [cytosol] + Potassium [cytosol]
   Genes: WP_028782613.1 or (WP_028781899.1 and WP_028782613.1)

27. Lactose transport via proton symport
   H+ [extracellular space] + Lactose [extracellular space] ⇌ H+ [cytosol] + Lactose [cytosol]

28. L lactate reversible transport via proton symport
   H+ [extracellular space] + L-Lactate [extracellular space] ⇌ H+ [cytosol] + L-Lactate [cytosol]
   Genes: WP_028783805.1 or WP_028784952.1

29. Sodium proton antiporter  HNA is 11
   Sodium [cytosol] + H+ [extracellular space] → H+ [cytosol] + Sodium [extracellular space]
   Genes: WP_028781920.1 or WP_028782080.1 or WP_028783288.1 or WP_028783289.1 or WP_028783290.1 or WP_028783291.1 or WP_028783292.1 or WP_028784200.1 or WP_028784790.1 or WP_037985743.1 or WP_037985926.1 or WP_051353260.1

30. Sodium proton antiporter (H:NA is 1.5)
   2 Sodium [cytosol] + 3 H+ [extracellular space] → 3 H+ [cytosol] + 2 Sodium [extracellular space]
   Genes: WP_028784901.1

31. Ammonia reversible transport
   Ammonium [extracellular space] ⇌ Ammonium [cytosol]
   Genes: WP_028785145.1 (can also be spontaneous)

32. NO transport (diffusion)
   Nitric oxide [extracellular space] ⇌ Nitric oxide [cytosol]

33. O2 transport  diffusion
   O2 [extracellular space] ⇌ O2 [cytosol]
   Genes: none (spontaneous)

34. Phosphate reversible transport via symport
   H+ [extracellular space] + Phosphate [extracellular space] ⇌ H+ [cytosol] + Phosphate [cytosol]
   Genes: WP_028785048.1

35. Pantothenate sodium symporter
   Sodium [extracellular space] + (R)-Pantothenate [extracellular space] ⇌ Sodium [cytosol] + (R)-Pantothenate [cytosol]
   Genes: WP_028783753.1

36. L proline reversible transport via proton symport
   H+ [extracellular space] + L-Proline [extracellular space] ⇌ H+ [cytosol] + L-Proline [cytosol]
   Genes: WP_028784688.1 or WP_028784958.1 or WP_028785076.1

37. Na+/Proline-L symporter
   Sodium [extracellular space] + L-Proline [extracellular space] → Sodium [cytosol] + L-Proline [cytosol]
   Genes: WP_028782115.1 or WP_028784688.1

38. Putrescine/ornithine antiporter
   Ornithine [cytosol] + Putrescine [extracellular space] ⇌ Putrescine [cytosol] + Ornithine [extracellular space]
   Genes: WP_028784588.1

39. L-serine via sodium symport
   Sodium [extracellular space] + L-Serine [extracellular space] → Sodium [cytosol] + L-Serine [cytosol]
   Genes: WP_028782505.1

40. SO4t4 2
   2 Sodium [extracellular space] + Sulfate [extracellular space] → 2 Sodium [cytosol] + Sulfate [cytosol]
   Genes: WP_028783327.1

41. Spermidine transport out via proton antiport
   Spermidine [cytosol] + H+ [extracellular space] → H+ [cytosol] + Spermidine [extracellular space]
   Genes: WP_028782070.1

42. Succinate transport via proton symport
   H+ [extracellular space] + Succinate [extracellular space] ⇌ H+ [cytosol] + Succinate [cytosol]
   Genes: WP_028784375.1 or WP_037986046.1

43. Thymidine transport in via sodium symport
   Sodium [extracellular space] + Thymidine [extracellular space] → Sodium [cytosol] + Thymidine [cytosol]
   Genes: WP_028781863.1

44. L-threonine  via sodium symport
   Sodium [extracellular space] + L-Threonine [extracellular space] → Sodium [cytosol] + L-Threonine [cytosol]
   Genes: WP_028782505.1

45. Urea transport via facilitate diffusion
   Urea [extracellular space] ⇌ Urea [cytosol]
   Genes: WP_051353067.1

46. Uridine transport in via proton symport
   H+ [extracellular space] + Uridine [extracellular space] → H+ [cytosol] + Uridine [cytosol]
   Genes: WP_028781863.1

47. Uridine transport in via sodium symport
   Sodium [extracellular space] + Uridine [extracellular space] → Sodium [cytosol] + Uridine [cytosol]
   Genes: WP_028781863.1

48. Alpha ketoglutaratemalate transporter
   2-Oxoglutarate [cytosol] + L-Malate [extracellular space] ⇌ L-Malate [cytosol] + 2-Oxoglutarate [extracellular space]
   Genes: WP_037986046.1

49. 2 oxoglutarate reversible transport via symport
   2-Oxoglutarate [extracellular space] + H+ [extracellular space] ⇌ 2-Oxoglutarate [cytosol] + H+ [cytosol]
   Genes: WP_037986046.1

Subsystem: Transport, extracellular